MapMan bin: Lipid metabolism > lipid degradation > sphingolipid degradation > ceramidase activities > alkaline ceramidase (ACER)
Species: Sorghum bicolor
Database: MapMan bin assignment (PLAZA 5.0)
Identifier: 5.7.5.2.2
Parent bin: Lipid metabolism > lipid degradation > sphingolipid degradation > ceramidase activities

Genes assigned to this bin (2):
- LOC110431852 (alkaline ceramidase-like)
- LOC8062951 (alkaline ceramidase)
